Gluconeogenesis in Desulfacinum infernum DSM 9756

Class: Carbohydrate biosynthesis. Proteins placed by automatic annotation (unreviewed entries).

Member: fructose-bisphosphatase (EC 3.1.3.11); fructose-bisphosphate aldolase (EC 4.1.2.13). Genes: fbp (SAMN02745206_00356, A0A1M4TRX9)
  beta-D-fructose 1,6-bisphosphate + H2O = beta-D-fructose 6-phosphate + phosphate [RHEA:11064]
  beta-D-fructose 1,6-bisphosphate = D-glyceraldehyde 3-phosphate + dihydroxyacetone phosphate [RHEA:14729]
Member: pyruvate, water dikinase (EC 2.7.9.2). Genes: SAMN02745206_01831 (A0A1M5B2Q0), SAMN02745206_02799 (A0A1M5F547), SAMN02745206_02809 (A0A1M5F675), SAMN02745206_02973 (A0A1M5FU88)
  pyruvate + ATP + H2O = phosphoenolpyruvate + AMP + phosphate + 2 H(+) [RHEA:11364]
Member: triose-phosphate isomerase (EC 5.3.1.1). Genes: tpiA (SAMN02745206_01622, A0A1M5A3E7)
  D-glyceraldehyde 3-phosphate = dihydroxyacetone phosphate [RHEA:18585]
Member: phosphoenolpyruvate carboxykinase (ATP) (EC 4.1.1.49). Genes: pckA (SAMN02745206_02899, A0A1M5FID3)
  oxaloacetate + ATP = phosphoenolpyruvate + ADP + CO2 [RHEA:18617]
